Organism: Zea mays
Source: MapMan bin assignment (MapMan store resource 537)

Genes assigned to this bin (1):
- LOC100284794 (riboflavin kinase family protein)

MapMan bin: Coenzyme metabolism > FMN/FAD biosynthesis > FAD synthetase (RibF)
Identifier: 7.10.11
Parent bin: Coenzyme metabolism > FMN/FAD biosynthesis
